Organism: Solanum tuberosum
Source: MapMan bin assignment (Mercator4 v7, UniTato)

Genes assigned to this bin (107):
Soltu.DM.01G003870, Soltu.DM.01G006400, Soltu.DM.01G016690, Soltu.DM.01G016730, Soltu.DM.01G024070, Soltu.DM.01G025590, Soltu.DM.01G028920, Soltu.DM.01G042320, Soltu.DM.01G047660, Soltu.DM.01G050300, Soltu.DM.02G018300, Soltu.DM.02G018310, Soltu.DM.02G025210, Soltu.DM.03G000120, Soltu.DM.03G004130, Soltu.DM.03G005920, Soltu.DM.03G006080, Soltu.DM.03G013670, Soltu.DM.03G015960, Soltu.DM.04G012230, Soltu.DM.04G012240, Soltu.DM.04G021650, Soltu.DM.04G035600, Soltu.DM.04G035610, Soltu.DM.04G035630,
Soltu.DM.04G035640, Soltu.DM.05G002550, Soltu.DM.05G008540, Soltu.DM.05G025000, Soltu.DM.05G026400, Soltu.DM.06G012400, Soltu.DM.06G019160, Soltu.DM.06G019170, Soltu.DM.06G022220, Soltu.DM.06G028880, Soltu.DM.06G029480, Soltu.DM.07G003270, Soltu.DM.07G014850, Soltu.DM.07G014860, Soltu.DM.07G014880, Soltu.DM.07G019640, Soltu.DM.07G028610, Soltu.DM.08G024620, Soltu.DM.08G024630, Soltu.DM.09G000750, Soltu.DM.09G004250, Soltu.DM.09G016330, Soltu.DM.09G028760, Soltu.DM.09G031530, Soltu.DM.10G000130,
Soltu.DM.10G002270, Soltu.DM.10G003860, Soltu.DM.10G003920, Soltu.DM.10G015660, Soltu.DM.10G015810, Soltu.DM.10G015830, Soltu.DM.10G015840, Soltu.DM.10G015850, Soltu.DM.10G019600, Soltu.DM.10G020520, Soltu.DM.10G020880, Soltu.DM.10G020900, Soltu.DM.10G020920, Soltu.DM.10G020930, Soltu.DM.10G020940, Soltu.DM.10G020950, Soltu.DM.10G020960, Soltu.DM.10G020970, Soltu.DM.10G022610, Soltu.DM.10G027940, Soltu.DM.11G007690, Soltu.DM.11G007700, Soltu.DM.11G007710, Soltu.DM.11G010900, Soltu.DM.11G012070,
Soltu.DM.11G013500, Soltu.DM.11G013520, Soltu.DM.11G013530, Soltu.DM.11G013620, Soltu.DM.11G013630, Soltu.DM.11G013650, Soltu.DM.11G014310, Soltu.DM.11G022560, Soltu.DM.11G025990, Soltu.DM.11G026000, Soltu.DM.12G003550, Soltu.DM.12G003560, Soltu.DM.12G003580, Soltu.DM.12G003590, Soltu.DM.12G003600, Soltu.DM.12G003620, Soltu.DM.12G003640, Soltu.DM.12G003650, Soltu.DM.12G028540, Soltu.DM.12G028550, Soltu.DM.12G028560, Soltu.DM.12G028570, Soltu.DM.12G028600, Soltu.DM.12G028640, Soltu.DM.12G028650,
Soltu.DM.12G028680, Soltu.DM.12G029610, Sotub04g018350, Sotub04g018360, Sotub04g018390, Sotub10g015610, Sotub11g017760

MapMan bin: Enzyme classification > EC_1 oxidoreductases > EC_1-3 oxidoreductase acting on CH-CH group of donor
Identifier: 50.1.3
Parent bin: Enzyme classification > EC_1 oxidoreductases
